Pulmonary Fibrosis and/or Bone Marrow Failure Syndrome, Telomere-Related, 4
Mus musculus, Rat Genome Database disease ontology annotations

Identifier: DOID:9002685
Synonyms: PFBMFT4; Pulmonary Fibrosis and/or Bone Marrow Failure, Telomere-Related, 4
Parent terms: is a Pulmonary Fibrosis and/or Bone Marrow Failure Syndrome, Telomere-Related
Evidence codes: ISO sequence orthology

Genes annotated directly (2):
- Pkd1 (polycystin 1, transient receptor potential channel interacting): ISO from ClinVar PMID:17475819
- Parn (poly(A)-specific ribonuclease (deadenylation nuclease)): ISO from OMIM; ISO from ClinVar PMID:16199547
